# Polyketide sugar unit biosynthesis - Paramicrobacterium chengjingii
KEGG pathway mchn00523
Organism: Paramicrobacterium chengjingii (Prokaryotes > Bacteria > Actinomycetota > Paramicrobacterium)
Derived from the reference map by orthology, which does not show that the pathway is active here.
Class: Metabolism > Metabolism of terpenoids and polyketides

dTDP-L-Rha biosynthesis, Glc-1P => dTDP-L-Rha (module M00793, complete in this genome):
1. D-Glucose 1-phosphate => dTDP-glucose. dTTP + D-Glucose 1-phosphate <=> Diphosphate + dTDP-glucose (R02328, EC 2.7.7.24). Catalysed by glucose-1-phosphate thymidylyltransferase: rfbA (HCR76_04915), rfbA (HCR76_11640).
2. dTDP-glucose => dTDP-4-oxo-6-deoxy-D-glucose. dTDP-glucose <=> dTDP-4-oxo-6-deoxy-D-glucose + H2O (R06513, EC 4.2.1.46). Catalysed by dTDP-glucose 4,6-dehydratase: rfbB (HCR76_11655).
3. dTDP-4-oxo-6-deoxy-D-glucose <=> dTDP-4-dehydro-beta-L-rhamnose (R06514, EC 5.1.3.13). Catalysed by dTDP-4-dehydrorhamnose 3,5-epimerase: HCR76_11645.
4. dTDP-4-dehydro-beta-L-rhamnose => dTDP-L-rhamnose. dTDP-L-rhamnose + NADP+ <=> dTDP-4-dehydro-beta-L-rhamnose + NADPH + H+ (R02777, EC 1.1.1.133). Catalysed by dTDP-4-dehydrorhamnose reductase: rfbD (HCR76_11650).

Further reactions:
dTDP-4-oxo-6-deoxy-D-glucose <=> dTDP-4-oxo-6-deoxy-D-allose (R06437, EC 5.1.3.27). Catalysed by dTDP-4-dehydro-6-deoxy-D-glucose 3-epimerase: HCR76_04910.

Modules complete in this genome:
dTDP-L-Rha biosynthesis, Glc-1P => dTDP-L-Rha (M00793)
